Purine nucleoside salvage in Pelobium manganitolerans

Class: Purine metabolism. Proteins placed by automatic annotation (unreviewed entries).

Other members. Genes: BCY91_14925 (A0A419S9F5)
